Central Metabolism in Salinisphaera shabanensis E1L3A
Subsystem of EMBL GEMs Salinisphaera shabanensis E1L3A, a genome-scale metabolic model of Salinisphaera shabanensis E1L3A. It holds 3 reactions and 3 genes.
The model file names no subsystems; reactions are grouped by the subsystem or pathway that their identifiers have in BiGG, VMH, KEGG or MetaCyc, so a group may be only a fragment of its pathway.

1. Glycerol-3-phosphate dehydrogenase (FAD) (G3PD), EC 1.1.99.5
   FAD + Glycerol 3-phosphate → Dihydroxyacetone phosphate + FADH2  (cytosol)
   Genes: WP_006913324.1

2. Inositol 2-dehydrogenase (INS2D), EC 1.1.1.18
   Myo-Inositol + NAD+ → H+ + NADH + 2-Inosose  (cytosol)
   Genes: WP_006913797.1

3. 3-oxoacid CoA-transferase (Succinyl-CoA: acetoacetate) (OCOAT1), EC 2.8.3.5
   Acetoacetate + Succinyl-CoA → Acetoacetyl-CoA + Succinate  (cytosol)
   Genes: WP_021031358.1

Genes: WP_006913324.1, WP_006913797.1, WP_021031358.1